# Glycerolipid metabolism - Malassezia globosa
KEGG pathway mgl00561
Organism: Malassezia globosa (Eukaryotes > Fungi > Basidiomycetes > Malasseziomycetes)
Genes are placed on KEGG's reference pathway by orthology. The organism may not use every step.
Class: Metabolism > Lipid metabolism

## Acylglycerol degradation (module M00098, complete in this genome)
1) Triacylglycerol => 1,2-Diacyl-sn-glycerol. Triacylglycerol + H2O <=> 1,2-Diacyl-sn-glycerol + Fatty acid (R02250, EC 3.1.1.3). Catalysed by triacylglycerol lipase: MGL_4063; lipase ATG15: MGL_1769.
2) 1,2-Diacyl-sn-glycerol => 1-Acylglycerol. 1,2-Diacyl-sn-glycerol + H2O <=> 1-Acylglycerol + Fatty acid (R02687, EC 3.1.1.3). Catalysed by triacylglycerol lipase: MGL_4063; lipase ATG15: MGL_1769.
3) 1-Acylglycerol => Glycerol. 1-Acylglycerol + H2O <=> Glycerol + Fatty acid (R01351, EC 3.1.1.23). Catalysed by acylglycerol lipase: MGL_3513.

## Triacylglycerol biosynthesis (module M00089, partly present)
1) sn-Glycerol 3-phosphate => 1-Acyl-sn-glycerol 3-phosphate. sn-Glycerol 3-phosphate + Acyl-CoA <=> 1-Acyl-sn-glycerol 3-phosphate + CoA (R00851, EC 2.3.1.15). Catalysed by glycerol-3-phosphate O-acyltransferase / dihydroxyacetone phosphate acyltransferase: MGL_2378.
2) 1-Acyl-sn-glycerol 3-phosphate => Phosphatidate. Phosphatidate + CoA <=> 1-Acyl-sn-glycerol 3-phosphate + Acyl-CoA (R02241, EC 2.3.1.51). Catalysed by lysophosphatidate acyltransferase: MGL_3009; lysophospholipid acyltransferase: MGL_1418.
3) Phosphatidate => 1,2-Diacyl-sn-glycerol. Phosphatidate + H2O <=> 1,2-Diacyl-sn-glycerol + Orthophosphate (R02239, EC 3.1.3.4). Catalysed by phosphatidate phosphatase LPIN: MGL_2511; diacylglycerol diphosphate phosphatase / phosphatidate phosphatase: MGL_2476.
4) 1,2-Diacyl-sn-glycerol => Triacylglycerol. Reaction R02251. No gene is listed for this step.

## Further reactions
1-Acylglycerol => 1,2-Diacyl-sn-glycerol. Acyl-CoA + 1-Acylglycerol <=> CoA + 1,2-Diacyl-sn-glycerol (R03755, EC 2.3.1.22). Catalysed by 2-acylglycerol O-acyltransferase 2: MGL_2591.
1,2-Diacyl-sn-glycerol => Triacylglycerol. Phospholipid + 1,2-Diacyl-sn-glycerol <=> Lysophospholipid + Triacylglycerol (R05333, EC 2.3.1.158). Catalysed by phospholipid:diacylglycerol acyltransferase: MGL_3157.
1-Acylglycerol => 1,2-Diacyl-sn-glycerol. 2,3-Dehydroacyl-CoA + 1-Acylglycerol <=> CoA + 1,2-Diacyl-sn-glycerol (R03756, EC 2.3.1.22). Catalysed by 2-acylglycerol O-acyltransferase 2: MGL_2591.
Glycerone => Glycerone phosphate. ATP + Glycerone <=> ADP + Glycerone phosphate (R01011, EC 2.7.1.29). Catalysed by triose/dihydroxyacetone kinase / FAD-AMP lyase (cyclizing): MGL_0770.
D-Glyceraldehyde <=> D-Glycerate. D-Glyceraldehyde + NAD+ + H2O <=> D-Glycerate + NADH + H+ (R01752, EC 1.2.1.3). Catalysed by aldehyde dehydrogenase (NAD+): MGL_1733, MGL_3017.
D-Glycerate => 3-Phospho-D-glycerate. ATP + D-Glycerate <=> ADP + 3-Phospho-D-glycerate (R01514, EC 2.7.1.31). Catalysed by D-glycerate 3-kinase: MGL_1787.
Glycerol <=> Glycerone. Glycerol + NADP+ <=> Glycerone + NADPH + H+ (R01039, EC 1.1.1.156). Catalysed by glycerol 2-dehydrogenase (NADP+): MGL_2885, MGL_2886, MGL_2887.

## Compounds on the reference map, across all species
UDP-glucose; Acyl-CoA; sn-Glycerol 3-phosphate; D-Glucose 1-phosphate; Glycerone phosphate; Glycerol; Fatty acid; Acyl-[acyl-carrier protein]; Glycerone; 3-Phospho-D-glycerate; D-Glycerate; Phosphatidate; Triacylglycerol; D-Glyceraldehyde; 2-Phospho-D-glycerate; 1,2-Diacyl-sn-glycerol; 1-Acyl-sn-glycerol 3-phosphate; 3-Hydroxypropanal; 1-Acylglycerol; Acyl phosphate; Propane-1,3-diol; 1,2-Diacyl-3-beta-D-galactosyl-sn-glycerol; 3-D-Glucosyl-1,2-diacylglycerol; 2-Acyl-3-O-(beta-D-galactosyl)-sn-glycerol; 1,2-Diacyl-3-[3-(alpha-D-N-acetylneuraminyl)-beta-D-galactosyl]-sn-glycerol; 3-beta-D-Galactosyl-sn-glycerol; Digalactosyl-diacylglycerol; Acyl1-monogalactosyl-diacylglycerol; Diglucosyldiacylglycerol; Glycerophosphoglycoglycerolipid; Lipoteichoic acid; 1,2-Diacyl-3-alpha-D-glucosyl-sn-glycerol; alpha-Kojibiosyldiacylglycerol; UDP-6-sulfoquinovose; Sulfoquinovosyldiacylglycerol; Glycerophosphoglycoglycerolipid; Lipoteichoic acid; 1,2-Diacyl-3-O-[beta-D-galactosyl-(1->6)-beta-D-galactosyl]-sn-glycerol

## Modules complete in this genome
Acylglycerol degradation (M00098)

## Related pathways
Glycolysis / Gluconeogenesis; Fatty acid degradation; Glycerophospholipid metabolism
